EMBL GEMs Halolactibacillus miurensis DSM 17074: NAD Metabolism
Organism: Halolactibacillus miurensis DSM 17074
6 reactions and 5 genes.
The model file names no subsystems; reactions are grouped by the subsystem or pathway that their identifiers have in BiGG, VMH, KEGG or MetaCyc, so a group may be only a fragment of its pathway.

1. Nicotinate-mononucleotide adenylyltransferase (NADS2), EC 6.3.5.1
   ATP + Deamino-NAD+ + L-Glutamine + H2O -> AMP + L-Glutamate + H+ + NAD+ + Diphosphate  (cytosol)
   Genes: WP_062318981.1

2. Nicotinamide ribonucleotide phosphohydrolase (NMNHYD), EC 3.1.3.5
   H2O + NMN -> Phosphate + N Ribosylnicotinamide C11H15N2O5  (cytosol)
   Genes: WP_089852746.1 or WP_089853262.1

3. Purine nucleoside phosphorylase (PNP), EC 2.4.2.1
   Phosphate + N Ribosylnicotinamide C11H15N2O5 <-> H+ + Nicotinamide + Alpha-D-Ribose 1-phosphate  (cytosol)
   Genes: WP_062323176.1 or WP_062323773.1

4. Nucleotide phosphatase (NP1), EC 2.4.2.1
   H+ + Nicotinate + Alpha-D-Ribose 1-phosphate -> Phosphate + Nicotinate D-ribonucleoside  (cytosol)

5. Nicotinate D-ribonucleotide synthase (ATP) (NICRNS), EC 2.7.1.173
   ATP + Nicotinate D-ribonucleoside -> ADP + H+ + Nicotinate D-ribonucleotide  (cytosol)
   Genes: WP_089853262.1

6. 5'-nucleotidase (NT5C), EC 3.1.3.5
   H2O + Nicotinate D-ribonucleotide -> Phosphate + Nicotinate D-ribonucleoside  (cytosol)
   Genes: WP_089852746.1

Genes: WP_062318981.1, WP_089853262.1, WP_089852746.1, WP_062323176.1, WP_062323773.1